L-proline degradation into L-glutamate in Chondromyces crocatus

Class: Amino-acid degradation. Proteins placed by automatic annotation (unreviewed entries).

Sub-pathway: L-glutamate from L-proline
Step 2 of 2: L-glutamate gamma-semialdehyde dehydrogenase (EC 1.2.1.88). Genes: CMC5_058950 (A0A0K1ELK5)
  L-glutamate 5-semialdehyde + NAD(+) + H2O = L-glutamate + NADH + 2 H(+) [RHEA:30235]
